# Tyrosine metabolism - Aequoribacter fuscus
KEGG pathway afus00350
Organism: Aequoribacter fuscus (Prokaryotes > Bacteria > other Gammaproteobacteria > Aequoribacter)
Derived from the reference map by orthology, which does not show that the pathway is active here.
Class: Metabolism > Amino acid metabolism

Reactions
* L-Tyrosine <=> 3-(4-Hydroxyphenyl)pyruvate. L-Tyrosine + 2-Oxoglutarate <=> 3-(4-Hydroxyphenyl)pyruvate + L-Glutamate (R00734, EC 2.6.1.1, 2.6.1.9). Catalysed by aspartate aminotransferase: EYZ66_11130; histidinol-phosphate aminotransferase: EYZ66_07330.
* Succinate semialdehyde => Succinate. Succinate semialdehyde + NAD+ + H2O <=> Succinate + NADH + H+ (R00713, EC 1.2.1.16). Catalysed by succinate-semialdehyde dehydrogenase / glutarate-semialdehyde dehydrogenase: EYZ66_03340, EYZ66_00840.
* Succinate semialdehyde => Succinate. Succinate semialdehyde + NADP+ + H2O <=> Succinate + NADPH + H+ (R00714, EC 1.2.1.16, 1.2.1.79). Catalysed by succinate-semialdehyde dehydrogenase / glutarate-semialdehyde dehydrogenase: EYZ66_03340, EYZ66_00840.
* 3,4-Dihydroxyphenylethyleneglycol <=> 3,4-Dihydroxymandelaldehyde. 3,4-Dihydroxyphenylethyleneglycol + NAD+ <=> 3,4-Dihydroxymandelaldehyde + NADH + H+ (R04880, EC 1.1.1.1). Catalysed by S-(hydroxymethyl)glutathione dehydrogenase / alcohol dehydrogenase: EYZ66_01300, EYZ66_00385.
